Organism: Actinomadura physcomitrii. Proteins placed by automatic annotation (unreviewed entries).

Sub-pathway: AMP from IMP
Step 1 of 2: adenylosuccinate synthase (EC 6.3.4.4). Genes: purA (F8568_012080, A0A6I4M5L4), purA (F8568_042215, A0A6I4MU59)
  IMP + L-aspartate + GTP = N(6)-(1,2-dicarboxyethyl)-AMP + GDP + phosphate + 2 H(+) [RHEA:15753]
Step 2 of 2: adenylosuccinate lyase (EC 4.3.2.2). Genes: F8568_042190 (A0A6I4MWV4)
  N(6)-(1,2-dicarboxyethyl)-AMP = fumarate + AMP [RHEA:16853]
  (2S)-2-[5-amino-1-(5-phospho-beta-D-ribosyl)imidazole-4-carboxamido]succinate = 5-amino-1-(5-phospho-beta-D-ribosyl)imidazole-4-carboxamide + fumarate [RHEA:23920]

Pathway: AMP biosynthesis via de novo pathway (purine metabolism) in Actinomadura physcomitrii.
